Pyruvate metabolism in Zymoseptoria brevis
Subsystem of Zymoseptoria_brevis_gca_000966595.ASM96659v1-M-810.5470989025437 (icakin/zt-temperature-prothioconazole), a genome-scale metabolic model of Zymoseptoria brevis. It holds 8 reactions and 4 genes.
The model file names no subsystems; reactions are grouped by the subsystem or pathway that their identifiers have in BiGG, VMH, KEGG or MetaCyc, so a group may be only a fragment of its pathway.

1. (S)-Malate:NADP+ oxidoreductase(oxaloacetate-decarboxylating) (1.1.1.40), EC 1.1.1.38
   (S)-malate + NADP(3-) → CO2 + NADPH(4-) + pyruvate  (mitochondrion)
   Genes: KJY00632
   KEGG R00216

2. D-lactate dehydrogenase (cytochrome) (1.1.2.4)
   2 ferricytochrome c [mitochondrion] + (R)-lactate [cytosol] → 2 ferrocytochrome c [mitochondrion] + 2 H+ [cytosol] + pyruvate [cytosol]
   Genes: KJY00415
   KEGG R00197

3. acetyl-CoA:glyoxylate C-acetyltransferase (thioester-hydrolysing. carboxymethyl-forming);L-Malate glyoxylate-lyase (CoA-acetylating) (2.3.3.9)
   acetyl-CoA(4-) + glyoxylate + H2O → coenzyme A(4-) + H+ + (S)-malate  (cytosol)
   Genes: KJX95367
   KEGG R00472

4. (S)-malate:NAD+ oxidoreductase (decarboxylating) (1.1.1.38|1.1.1.39)
   (S)-malate + NAD(1-) → CO2 + NADH(2-) + pyruvate  (cytosol)
   Genes: KJY00632
   KEGG R00214

5. (S)-Malate:NADP+ oxidoreductase(oxaloacetate-decarboxylating) (1.1.1.40), EC 1.1.1.38
   (S)-malate + NADP(3-) → CO2 + NADPH(4-) + pyruvate  (cytosol)
   Genes: KJY00632
   KEGG R00216

6. acetyl-CoA:glyoxylate C-acetyltransferase (thioester-hydrolysing. carboxymethyl-forming);L-Malate glyoxylate-lyase (CoA-acetylating) (2.3.3.9)
   acetyl-CoA(4-) + glyoxylate + H2O → coenzyme A(4-) + H+ + (S)-malate  (peroxisome)
   Genes: KJX95367
   KEGG R00472

7. NTP:pyruvate O2-phosphotransferase (2.7.1.40)
   CDP(3-) + H+ + phosphonatoenolpyruvate → CTP(4-) + pyruvate  (cytosol)
   Genes: KJY02331
   KEGG R02320

8. oxaloacetate carboxy-lyase (pyruvate-forming), EC 4.1.3.17, 4.1.1.3, 1.1.1.38, 1.1.1.40, 4.1.1.112
   H+ + oxaloacetate(2-) → CO2 + pyruvate  (cytosol)
   Genes: KJY00632
   KEGG R00217